# RNA biosynthesis > transcriptional regulation > MYB  transcription factor superfamily > transcription factor (REVEILLE)

Organism: Cenchrus purpureus
Source: MapMan bin assignment (PLAZA 5.0)

Genes assigned to this bin (24):
GWHGAORA013077, GWHGAORA017711, GWHGAORA019411, GWHGAORA019447, GWHGAORA021714, GWHGAORA024812, GWHGAORA024845, GWHGAORA028751, GWHGAORA029144, GWHGAORA033595, GWHGAORA033607, GWHGAORA033641, GWHGAORA033655, GWHGAORA035871, GWHGAORA041277, GWHGAORA041573, GWHGAORA051174, GWHGAORA053960, GWHGAORA057315, GWHGAORA057827, GWHGAORA060240, GWHGAORA060269, GWHGAORA062805, GWHGAORA064870

Identifier: 15.5.2.4
Parent bin: RNA biosynthesis > transcriptional regulation > MYB  transcription factor superfamily
